Glycerol degradation via glycerol kinase pathway in Leishmania mexicana MHOM/GT/2001/U1103

Class: Polyol metabolism. Proteins placed by automatic annotation (unreviewed entries).

Other members. Genes: LMXM_36_0260 (E9ASE3), LMXM_34_3080 (E9B6I7)
